Organism: Beta vulgaris subsp. vulgaris
Source: MapMan bin assignment (MapMan store resource 534)

Genes assigned to this bin (1):
- bv5_107090_ttex

MapMan bin: Protein homeostasis > protein quality control > ER Quality Control (ERQC) machinery > BiP chaperone system > nucleotide exchange factor (Sil1)
Identifier: 19.1.1.2.6
Parent bin: Protein homeostasis > protein quality control > ER Quality Control (ERQC) machinery > BiP chaperone system
